Organism: Arabidopsis thaliana
Source: MapMan bin assignment (PLAZA 5.0)

Genes assigned to this bin (1):
- petL (cytochrome b6/f complex subunit VI)

MapMan bin: Photosynthesis > photophosphorylation > cytochrome b6/f complex > component PetL/VI
Identifier: 1.1.2.6
Parent bin: Photosynthesis > photophosphorylation > cytochrome b6/f complex
